A KEGG organism pathway
Organism: Amborella trichopoda (Eukaryotes > Plants > Basal angiosperms > Amborella family)
Projected from a reference pathway through KEGG orthologs, so not all of it need apply to this organism.

Reaction sequence 1
(1) alpha-D-Glucose => alpha-D-Glucose 6-phosphate. ATP + alpha-D-Glucose <=> ADP + alpha-D-Glucose 6-phosphate (R01786, EC 2.7.1.1). Catalysed by hexokinase: HXK3 (18424818), 18433291, 18443460.
(2) alpha-D-Glucose 6-phosphate <=> D-Fructose 6-phosphate (R13199, EC 5.3.1.9). Catalysed by glucose-6-phosphate isomerase: 18428245, PGI1 (18431028).
(3) D-Fructose 6-phosphate => D-Fructose 1,6-bisphosphate. ATP + D-Fructose 6-phosphate <=> ADP + D-Fructose 1,6-bisphosphate (R00756, EC 2.7.1.11). Catalysed by 6-phosphofructokinase 1: PFK5 (18422303), 18428262, 18438590, 18443495, 18446467, PFK2 (18447499).
(4) D-Fructose 1,6-bisphosphate <=> Glycerone phosphate + D-Glyceraldehyde 3-phosphate (R01068, EC 4.1.2.13). Catalysed by fructose-bisphosphate aldolase, class I: 18424214, 18436715, 18441399, 18447524.
(5) Glycerone phosphate <=> D-Glyceraldehyde 3-phosphate. D-Glyceraldehyde 3-phosphate <=> Glycerone phosphate (R01015, EC 5.3.1.1). Catalysed by triosephosphate isomerase (TIM): 105420521, TPI (18436113), TIM (18441770).
(6) D-Glyceraldehyde 3-phosphate <=> 3-Phospho-D-glyceroyl phosphate. D-Glyceraldehyde 3-phosphate + Orthophosphate + NAD+ <=> 3-Phospho-D-glyceroyl phosphate + NADH + H+ (R01061, EC 1.2.1.12). Catalysed by glyceraldehyde 3-phosphate dehydrogenase (phosphorylating): 18438472, 18443315, 18444197.
(7) 3-Phospho-D-glyceroyl phosphate <=> 3-Phospho-D-glycerate. ATP + 3-Phospho-D-glycerate <=> ADP + 3-Phospho-D-glyceroyl phosphate (R01512, EC 2.7.2.3). Catalysed by phosphoglycerate kinase: 18426468, 18448088, 18448095.
(8) 3-Phospho-D-glycerate <=> 2-Phospho-D-glycerate. 2-Phospho-D-glycerate <=> 3-Phospho-D-glycerate (R01518, EC 5.4.2.11, 5.4.2.12). Catalysed by 2,3-bisphosphoglycerate-dependent phosphoglycerate mutase: 18421990; 2,3-bisphosphoglycerate-independent phosphoglycerate mutase: 18432463; 2,3-bisphosphoglycerate-dependent phosphoglycerate mutase: 18425309.
(9) 2-Phospho-D-glycerate <=> Phosphoenolpyruvate. 2-Phospho-D-glycerate <=> Phosphoenolpyruvate + H2O (R00658, EC 4.2.1.11). Catalysed by enolase 1/2/3: 18421685, ENO1 (18434053), ENOC (18437797), LOS2 (18441538).
(10) Phosphoenolpyruvate => Pyruvate. ATP + Pyruvate <=> ADP + Phosphoenolpyruvate (R00200, EC 2.7.1.40). Catalysed by pyruvate kinase: 105421285, 18425196, PKP-ALPHA (18429555), 18433182, PKP-BETA1 (18433198), 18437411, 18438393, 18441483, 18448349.

Reaction sequence 2
(1) Oxaloacetate => Phosphoenolpyruvate. ATP + Oxaloacetate <=> ADP + Phosphoenolpyruvate + CO2 (R00341, EC 4.1.1.49). Catalysed by phosphoenolpyruvate carboxykinase (ATP): 18437478.
(2) Phosphoenolpyruvate <=> 2-Phospho-D-glycerate. Reaction R00658 (18421685, ENO1, ENOC, LOS2), as in step 9 of reaction sequence 1.
(3) 2-Phospho-D-glycerate <=> 3-Phospho-D-glycerate. Reaction R01518 (18421990, 18432463, 18425309), as in step 8 of reaction sequence 1.
(4) 3-Phospho-D-glycerate <=> 3-Phospho-D-glyceroyl phosphate. Reaction R01512 (18426468, 18448088, 18448095), as in step 7 of reaction sequence 1.
(5) 3-Phospho-D-glyceroyl phosphate <=> D-Glyceraldehyde 3-phosphate. Reaction R01061 (18438472, 18443315, 18444197), as in step 6 of reaction sequence 1.
(6) D-Glyceraldehyde 3-phosphate <=> Glycerone phosphate. Reaction R01015 (105420521, TPI, TIM), as in step 5 of reaction sequence 1.
(7) Glycerone phosphate + D-Glyceraldehyde 3-phosphate <=> D-Fructose 1,6-bisphosphate. Reaction R01068 (18424214, 18436715, 18441399, 18447524), as in step 4 of reaction sequence 1.
(8) D-Fructose 1,6-bisphosphate => D-Fructose 6-phosphate. D-Fructose 1,6-bisphosphate + H2O <=> D-Fructose 6-phosphate + Orthophosphate (R00762, EC 3.1.3.11). Catalysed by fructose-1,6-bisphosphatase I: HCEF1 (18437775), 18442644, FBP (18444303).

Reaction sequence 3
(1) Pyruvate + Thiamin diphosphate => 2-(alpha-Hydroxyethyl)thiamine diphosphate. Pyruvate + Thiamin diphosphate <=> 2-(alpha-Hydroxyethyl)thiamine diphosphate + CO2 (R00014, EC 1.2.4.1, 4.1.1.1). Catalysed by pyruvate dehydrogenase E1 component subunit alpha: 18428486, 18429777, 18448759; pyruvate dehydrogenase E1 component subunit beta: 18427331, MAB1 (18434431); pyruvate decarboxylase: 18433507.
(2) 2-(alpha-Hydroxyethyl)thiamine diphosphate + Enzyme N6-(lipoyl)lysine <=> [Dihydrolipoyllysine-residue acetyltransferase] S-acetyldihydrolipoyllysine + Thiamin diphosphate (R03270, EC 1.2.4.1). Catalysed by pyruvate dehydrogenase E1 component subunit alpha: 18428486, 18429777, 18448759; pyruvate dehydrogenase E1 component subunit beta: 18427331, MAB1.
(3) [Dihydrolipoyllysine-residue acetyltransferase] S-acetyldihydrolipoyllysine <=> Acetyl-CoA + Enzyme N6-(dihydrolipoyl)lysine. Acetyl-CoA + Enzyme N6-(dihydrolipoyl)lysine <=> CoA + [Dihydrolipoyllysine-residue acetyltransferase] S-acetyldihydrolipoyllysine (R02569, EC 2.3.1.12). Catalysed by pyruvate dehydrogenase E2 component (dihydrolipoyllysine-residue acetyltransferase): 18426345, LTA2 (18429064), EMB3003 (18441063), LTA3 (18441494).
* Alternative to steps 1-3: Pyruvate => Acetyl-CoA. Pyruvate + CoA + NAD+ <=> Acetyl-CoA + CO2 + NADH + H+ (R00209, EC 1.2.1.104). Catalysed by pyruvate dehydrogenase E1 component subunit alpha: 18428486, 18429777, 18448759; pyruvate dehydrogenase E1 component subunit beta: 18427331, MAB1; dihydrolipoyl dehydrogenase: 18431228, 18437335, 18448186; pyruvate dehydrogenase E2 component (dihydrolipoyllysine-residue acetyltransferase): 18426345, LTA2, EMB3003, LTA3.
(4) Enzyme N6-(dihydrolipoyl)lysine <=> Enzyme N6-(lipoyl)lysine. Enzyme N6-(dihydrolipoyl)lysine + NAD+ <=> Enzyme N6-(lipoyl)lysine + NADH + H+ (R07618, EC 1.8.1.4). Catalysed by dihydrolipoyl dehydrogenase: 18431228, 18437335, 18448186.

Further reactions
* alpha-D-Glucose <=> beta-D-Glucose (R01602, EC 5.1.3.3). Catalysed by aldose 1-epimerase: 18422271, 18422407.
* beta-D-Glucose => beta-D-Glucose 6-phosphate. ATP + beta-D-Glucose <=> ADP + beta-D-Glucose 6-phosphate (R01600, EC 2.7.1.1). Catalysed by hexokinase: HXK3, 18433291, 18443460.
* alpha-D-Glucose 6-phosphate <=> beta-D-Glucose 6-phosphate (R02739, EC 5.1.3.15, 5.3.1.9). Catalysed by glucose-6-phosphate 1-epimerase: 18422635, 18435590, 18442057; glucose-6-phosphate isomerase: 18428245, PGI1.
* alpha-D-Glucose 6-phosphate <=> beta-D-Fructose 6-phosphate (R02740, EC 5.3.1.9). Catalysed by glucose-6-phosphate isomerase: 18428245, PGI1.
* D-Fructose 6-phosphate <=> D-Fructose 1,6-bisphosphate. Diphosphate + D-Fructose 6-phosphate <=> Orthophosphate + D-Fructose 1,6-bisphosphate (R00764, EC 2.7.1.90). Catalysed by diphosphate-dependent phosphofructokinase: 18421909, 18428315, 18439713.
* D-Glyceraldehyde 3-phosphate => 3-Phospho-D-glycerate. D-Glyceraldehyde 3-phosphate + NADP+ + H2O <=> 3-Phospho-D-glycerate + NADPH + H+ (R01058, EC 1.2.1.9). Catalysed by glyceraldehyde-3-phosphate dehydrogenase (NADP+): ALDH11A3 (18447011).
* 2,3-Bisphospho-D-glycerate => 2-Phospho-D-glycerate. 2,3-Bisphospho-D-glycerate + H2O <=> 2-Phospho-D-glycerate + Orthophosphate (R09532, EC 3.1.3.80). Catalysed by multiple inositol-polyphosphate phosphatase / 2,3-bisphosphoglycerate 3-phosphatase: 18425245, 18433376.
* Pyruvate <=> Phosphoenolpyruvate. ATP + Pyruvate + Orthophosphate <=> AMP + Phosphoenolpyruvate + Diphosphate (R00206, EC 2.7.9.1). Catalysed by pyruvate, orthophosphate dikinase: PPDK (18440667).
* Acetate => Acetyl-CoA. ATP + Acetate + CoA <=> AMP + Diphosphate + Acetyl-CoA (R00235, EC 6.2.1.1). Catalysed by acetyl-CoA synthetase: ACS (18434600); acetate/butyrate---CoA ligase: AAE7 (18445085).
* 2-(alpha-Hydroxyethyl)thiamine diphosphate => Acetaldehyde. Acetaldehyde + Thiamin diphosphate <=> 2-(alpha-Hydroxyethyl)thiamine diphosphate (R00755, EC 4.1.1.1). Catalysed by pyruvate decarboxylase: 18433507.
* Acetaldehyde <=> Acetate. Acetaldehyde + NAD+ + H2O <=> Acetate + NADH + H+ (R00710, EC 1.2.1.3). Catalysed by aldehyde dehydrogenase (NAD+): ALDH3F1 (18424504), 18434098, ALDH3H1 (18436921); aldehyde dehydrogenase family 7 member A1: ALDH7B4 (18439499).
* (S)-Lactate <=> Pyruvate. (S)-Lactate + NAD+ <=> Pyruvate + NADH + H+ (R00703, EC 1.1.1.27). Catalysed by L-lactate dehydrogenase: 18433408.
* Ethanol <=> Acetaldehyde. Ethanol + NADP+ <=> Acetaldehyde + NADPH + H+ (R00746, EC 1.1.1.2). Catalysed by alcohol dehydrogenase (NADP+): 18423497, 18436290, 18437703.
* Ethanol <=> Acetaldehyde. Ethanol + NAD+ <=> Acetaldehyde + NADH + H+ (R00754, EC 1.1.1.1). Catalysed by alcohol dehydrogenase: 18426543, 18438407; S-(hydroxymethyl)glutathione dehydrogenase / alcohol dehydrogenase: 18423340, 18423344, 18426014, 18426021, 18439202; alcohol dehydrogenase class-P: 18448318, 18448319.
* D-Glucose 1-phosphate <=> alpha-D-Glucose 6-phosphate (R00959, EC 5.4.2.2). Catalysed by phosphoglucomutase: 18422474, PGM (18424241).

Name of this pathway: Glycolysis / Gluconeogenesis - Amborella trichopoda
KEGG pathway atr00010
Class: Metabolism > Carbohydrate metabolism

Modules complete in this genome
* Glycolysis, core module involving three-carbon compounds (M00002)
* Gluconeogenesis, oxaloacetate => fructose-6P (M00003)
* Glycolysis (Embden-Meyerhof pathway), glucose => pyruvate (M00001)
* Pyruvate oxidation, pyruvate => acetyl-CoA (M00307)
